Pathogenic Escherichia coli infection - Brenneria rubrifaciens
KEGG pathway brb05130
Organism: Brenneria rubrifaciens (Prokaryotes > Bacteria > Enterobacteria > Brenneria)
Genes are placed on KEGG's reference pathway by orthology. The organism may not use every step.
Class: Human Diseases > Infectious disease: bacterial

Enteropathogenic E. coli (EPEC) and enterohemorrhagic E. coli (EHEC) are closely related pathogenic strains of Escherichia coli. The hallmark of EPEC/EHEC infections is induction of attaching and effacing (A/E) lesions that damage intestinal epithelial cells. The capacity to form A/E lesions is encoded mainly by the locus of enterocyte effacement (LEE) pathogenicity island. Tir, Map, EspF, EspG are known LEE-encoded effector proteins secreted via the type III secretion system, which is also LEE-encoded, into the host cell. EPEC and EHEC Tir's link the extracellular bacterium to the cell cytoskeleton. Map and EspF are involved in mitochondrion membrane permeabilization. EspG interacts with tubulins and stimulates microtubule destabilization. LEE-encoded adhesin or intimin (Eae) is exported via the general secretory pathway to the periplasm, where it is inserted into the outer membrane. In addition to Tir, two potential host cell-carried intimin receptors, beta1 integrin (ITGB1) and nucleolin (NCL), have so far been identified. The distinguishing feature of EHEC is the elaboration of Shiga-like toxin (Stx). Stx cleaves ribosomal RNA, thereby disrupting protein synthesis and killing the intoxicated epithelial or endothelial cells.

[Genes]
- EH207_09205: glyceraldehyde-3-phosphate dehydrogenase [K00134; EC 1.2.1.12]
